Tyrosine metabolism - Halomonas elongata
KEGG pathway hel00350
Organism: Halomonas elongata (Prokaryotes > Bacteria > other Gammaproteobacteria > Halomonas)
The steps and any description are KEGG's general ones. This genome's genes are matched to them by orthology.
Class: Metabolism > Amino acid metabolism

## Tyrosine degradation, tyrosine => homogentisate (module M00044, partly present)
1) L-Tyrosine <=> 3-(4-Hydroxyphenyl)pyruvate. L-Tyrosine + 2-Oxoglutarate <=> 3-(4-Hydroxyphenyl)pyruvate + L-Glutamate (R00734, EC 2.6.1.1, 2.6.1.9). Catalysed by aspartate aminotransferase: phhC (HELO_2252); histidinol-phosphate aminotransferase: hisC (HELO_4109), HELO_2330.
2) 3-(4-Hydroxyphenyl)pyruvate => Homogentisate. 3-(4-Hydroxyphenyl)pyruvate + Oxygen <=> Homogentisate + CO2 (R02521, EC 1.13.11.27). Catalysed by 4-hydroxyphenylpyruvate dioxygenase: hpd (HELO_2261).
3) Homogentisate => 4-Maleylacetoacetate. Homogentisate + Oxygen <=> 4-Maleylacetoacetate (R02519, EC 1.13.11.5). Catalysed by homogentisate 1,2-dioxygenase: hmgA (HELO_1068).
4) 4-Maleylacetoacetate <=> 4-Fumarylacetoacetate (R03181, EC 5.2.1.2). Catalysed by maleylacetoacetate isomerase: maiA (HELO_1066).
5) 4-Fumarylacetoacetate => Acetoacetate + Fumarate. Acetoacetate + Fumarate <=> 4-Fumarylacetoacetate + H2O (R01364, EC 3.7.1.2). Catalysed by fumarylacetoacetate (FAA) hydrolase: HELO_1067.

## Further reactions
2,4-Dihydroxyhept-2-enedioate => Succinate semialdehyde. Succinate semialdehyde + Pyruvate <=> 2,4-Dihydroxyhept-2-enedioate (R01647, EC 4.1.2.52). Catalysed by 4-hydroxy-2-oxoheptanedioate aldolase: hpcH (HELO_4214).
Succinate semialdehyde => Succinate. Succinate semialdehyde + NAD+ + H2O <=> Succinate + NADH + H+ (R00713, EC 1.2.1.16). Catalysed by succinate-semialdehyde dehydrogenase / glutarate-semialdehyde dehydrogenase: gabD1 (HELO_3081), gabD2 (HELO_2175).
Succinate semialdehyde => Succinate. Succinate semialdehyde + NADP+ + H2O <=> Succinate + NADPH + H+ (R00714, EC 1.2.1.16, 1.2.1.79). Catalysed by succinate-semialdehyde dehydrogenase / glutarate-semialdehyde dehydrogenase: gabD1, gabD2.
3,4-Dihydroxyphenylethyleneglycol <=> 3,4-Dihydroxymandelaldehyde. 3,4-Dihydroxyphenylethyleneglycol + NAD+ <=> 3,4-Dihydroxymandelaldehyde + NADH + H+ (R04880, EC 1.1.1.1). Catalysed by S-(hydroxymethyl)glutathione dehydrogenase / alcohol dehydrogenase: frmA (HELO_3466); alcohol dehydrogenase, propanol-preferring: adh2 (HELO_2818).
